AMP biosynthesis via de novo pathway in Deinococcus gobiensis I-0

Class: Purine metabolism. Proteins placed by automatic annotation (unreviewed entries).

Sub-pathway: AMP from IMP
Step 1 of 2: adenylosuccinate synthase (EC 6.3.4.4). Genes: purA (DGo_CA2731, H8GUH5)
  IMP + L-aspartate + GTP = N(6)-(1,2-dicarboxyethyl)-AMP + GDP + phosphate + 2 H(+) [RHEA:15753]
Step 2 of 2: adenylosuccinate lyase (EC 4.3.2.2). Genes: purB (DGo_CA1347, H8GSZ0)
  (2S)-2-[5-amino-1-(5-phospho-beta-D-ribosyl)imidazole-4-carboxamido]succinate = 5-amino-1-(5-phospho-beta-D-ribosyl)imidazole-4-carboxamide + fumarate [RHEA:23920]
  N(6)-(1,2-dicarboxyethyl)-AMP = fumarate + AMP [RHEA:16853]
